One subsystem of EMBL GEMs Nocardiopsis alba ATCC BAA 2165, a genome-scale metabolic model of Nocardiopsis alba ATCC BAA 2165: 4 reactions and 11 genes.
The model file names no subsystems; reactions are grouped by the subsystem or pathway that their identifiers have in BiGG, VMH, KEGG or MetaCyc, so a group may be only a fragment of its pathway.

- Dihydroxyacetone phosphate -> Methylglyoxal + Phosphate in the cytosol. Methylglyoxal synthase (EC 4.2.3.3), encoded by WP_014913602.1 (can also be spontaneous).
- H+ + Methylglyoxal + NADPH -> Acetol + NADP+ in the cytosol. Aldose reductase (methylglyoxal) (EC 1.1.1.-), encoded by WP_014909811.1 or WP_014910439.1 or WP_014910795.1 or WP_014911618.1 or WP_014912959.1 or WP_014913152.1 or WP_014913597.1 or WP_081536522.1.
- Reduced glutathione + Methylglyoxal -> (R)-S-Lactoylglutathione in the cytosol. Lactoylglutathione lyase (EC 4.4.1.5), encoded by AC3XPO_RS17250 [WP_014910047_1].
- H2O + (R)-S-Lactoylglutathione -> Reduced glutathione + H+ + D-Lactate in the cytosol. Hydroxyacylglutathione hydrolase (EC 3.1.2.6), encoded by WP_014913204.1.

Genes: WP_014909811.1, WP_014910439.1, WP_014910795.1, WP_014911618.1, WP_014912959.1, WP_014913152.1, WP_014913597.1, WP_081536522.1, WP_014913204.1, AC3XPO_RS17250, WP_014913602.1

Subsystem: Methylglyoxal Metabolism